Pathway: Cationic antimicrobial peptide (CAMP) resistance - Nitratireductor kimnyeongensis
KEGG pathway nki01503
Organism: Nitratireductor kimnyeongensis (Prokaryotes > Bacteria > Alphaproteobacteria > Nitratireductor)
Derived from the reference map by orthology, which does not show that the pathway is active here.
Only part of this genome's gene assignments is listed here.
Class: Human Diseases > Drug resistance: antimicrobial

Cationic antimicrobial peptides (CAMPs) play an important role in host defense against microbial infection and are key components of the innate immune response. These are found among all classes of life ranging from prokaryotes to humans. In addition to the natural peptides, thousands of synthetic variants have been produced. CAMPs weaken the integrity of the bacterial inner and outer membranes and subsequently kill bacterial cells. On the other hand, bacteria have developed a number of mechanisms against CAMPs. These resistance mechanisms include decreased affinity to CAMPs by substitution of anionic cell surface constituents with cationic molecules; biosynthesis and crosslinking of cell envelope components; external trapping mechanisms that bind or neutralize the CAMPs by direct secretion of proteins, or the release of CAMPs binding molecules from the host cell surface; membrane efflux pumps; and production of peptidases.

Interactions and regulation (reference wiring, genes placed by orthology)
* Key: -> activation, -| inhibition, => induced expression, =| repressed expression, --- binding, -+- dissociation, ..> indirect effect, -/- lost interaction, ... state change.
* lpxA -> KDO2-lipid A

Genes
* lpxA (KW403_17060): UDP-N-acetylglucosamine acyltransferase [K00677; EC 2.3.1.129]
* KW403_07400: TolC family protein [K12340]
